L-serine biosynthesis in Pseudomonas bijieensis

Class: Amino-acid biosynthesis. Proteins placed by automatic annotation (unreviewed entries).

Sub-pathway: L-serine from 3-phospho-D-glycerate
Step 1 of 3: phosphoglycerate dehydrogenase (EC 1.1.1.95); 2-oxoglutarate reductase (EC 1.1.1.399). Genes: serA (GN234_16875, A0A6N1CPS7)
  (2R)-3-phosphoglycerate + NAD(+) = 3-phosphooxypyruvate + NADH + H(+) [RHEA:12641]
  (R)-2-hydroxyglutarate + NAD(+) = 2-oxoglutarate + NADH + H(+) [RHEA:49612]
Step 2 of 3: phosphoserine transaminase (EC 2.6.1.52). Genes: serC (GN234_09975, A0A6N1CD34)
  O-phospho-L-serine + 2-oxoglutarate = 3-phosphooxypyruvate + L-glutamate [RHEA:14329]
  4-(phosphooxy)-L-threonine + 2-oxoglutarate = (R)-3-hydroxy-2-oxo-4-phosphooxybutanoate + L-glutamate [RHEA:16573]
Step 3 of 3: phosphoserine phosphatase (EC 3.1.3.3). Genes: serB (GN234_15415, A0A6N1CEN1)
  O-phospho-L-serine + H2O = L-serine + phosphate [RHEA:21208]
  O-phospho-D-serine + H2O = D-serine + phosphate [RHEA:24873]
